Selenocompound metabolism - Podospora bellae-mahoneyi
KEGG pathway pbel00450
Organism: Podospora bellae-mahoneyi (Eukaryotes > Fungi > Ascomycetes > Sordariomycetes)
The steps and any description are KEGG's general ones. This genome's genes are matched to them by orthology.
Only part of this genome's gene assignments is listed here.
Class: Metabolism > Metabolism of other amino acids

Reactions:
  Selenate => Adenylyl selenate. ATP + Selenate <=> Diphosphate + Adenylyl selenate (R04929, EC 2.7.7.4). Catalysed by sulfate adenylyltransferase: MET3 (QC761_120270).
  Se-Methyl-L-selenocysteine => Methaneselenol. Se-Methyl-L-selenocysteine + H2O <=> Pyruvate + Ammonia + Methaneselenol (R09366, EC 4.4.1.1). Catalysed by cystathionine gamma-lyase: CYS3_1 (QC761_110800).
  L-Selenocysteine => L-Selenocystathionine. O-Phosphorylhomoserine + L-Selenocysteine <=> L-Selenocystathionine + Orthophosphate (R04944, EC 2.5.1.48). Catalysed by cystathionine gamma-synthase: QC761_106770, STR2 (QC761_505460).
  L-Selenocystathionine => Selenohomocysteine. L-Selenocystathionine + H2O <=> Selenohomocysteine + Ammonia + Pyruvate (R04941, EC 4.4.1.13). Catalysed by cysteine-S-conjugate beta-lyase: STR3 (QC761_601410).
  Selenohomocysteine => L-Selenomethionine. Selenohomocysteine + 5-Methyltetrahydropteroyltri-L-glutamate <=> L-Selenomethionine + Tetrahydropteroyltri-L-glutamate (R09365, EC 2.1.1.14). Catalysed by 5-methyltetrahydropteroyltriglutamate--homocysteine methyltransferase: MET6 (QC761_708120).
  L-Selenomethionine => Methaneselenol. L-Selenomethionine + H2O <=> Methaneselenol + Ammonia + 2-Oxobutanoate (R04770, EC 4.4.1.1). Catalysed by cystathionine gamma-lyase: CYS3_1.
  L-Selenomethionine => Selenomethionyl-tRNA(Met). ATP + L-Selenomethionine + tRNA(Met) <=> AMP + Diphosphate + Selenomethionyl-tRNA(Met) (R04773, EC 6.1.1.10). Catalysed by methionyl-tRNA synthetase: QC761_104020, MSM1 (QC761_205900), QC761_706540.
  L-Selenocysteine => L-Selenocystathionine. O-Succinyl-L-homoserine + L-Selenocysteine <=> L-Selenocystathionine + Succinate (R04946, EC 2.5.1.48). Catalysed by cystathionine gamma-synthase: QC761_106770, STR2.
  Selenite => Hydrogen selenide. Hydrogen selenide + 3 NADP+ + 3 H2O <=> Selenite + 3 NADPH + 5 H+ (R03596, EC 1.8.1.9). Catalysed by thioredoxin reductase (NADPH): TRR1 (QC761_104070).
  Methylselenic acid => Methaneselenol. 2 NADPH + 2 H+ + Methylselenic acid <=> 2 NADP+ + 2 H2O + Methaneselenol (R09372, EC 1.8.1.9). Catalysed by thioredoxin reductase (NADPH): TRR1.
